Glycerophospholipid metabolism - Marinomonas sp. MWYL1
KEGG pathway mmw00564
Organism: Marinomonas sp. MWYL1 (Prokaryotes > Bacteria > other Gammaproteobacteria > Marinomonas)
Projected from a reference pathway through KEGG orthologs, so not all of it need apply to this organism.
Class: Metabolism > Lipid metabolism

Phosphatidylethanolamine (PE) biosynthesis, PA => PS => PE (module M00093, complete in this genome):
Step 1: Phosphatidate => CDP-diacylglycerol. CTP + Phosphatidate <=> Diphosphate + CDP-diacylglycerol (R01799, EC 2.7.7.41). Catalysed by phosphatidate cytidylyltransferase: Mmwyl1_1277.
Step 2: CDP-diacylglycerol => Phosphatidylserine. CDP-diacylglycerol + L-Serine <=> CMP + Phosphatidylserine (R01800, EC 2.7.8.8). Catalysed by CDP-diacylglycerol---serine O-phosphatidyltransferase: Mmwyl1_2677; CDP-diacylglycerol---serine O-phosphatidyltransferase: Mmwyl1_1329.
Step 3: Phosphatidylserine => Phosphatidylethanolamine. Phosphatidylserine <=> Phosphatidylethanolamine + CO2 (R02055, EC 4.1.1.65). Catalysed by phosphatidylserine decarboxylase: Mmwyl1_2643.

Further reactions:
1,2-Diacyl-sn-glycerol => Phosphatidate. ATP + 1,2-Diacyl-sn-glycerol <=> ADP + Phosphatidate (R02240, EC 2.7.1.107). Catalysed by diacylglycerol kinase (ATP): Mmwyl1_0678, Mmwyl1_3643, Mmwyl1_4234.
Phosphatidylcholine => 1-Acyl-sn-glycero-3-phosphocholine. Phosphatidylcholine + H2O <=> 1-Acyl-sn-glycero-3-phosphocholine + Fatty acid (R01315, EC 3.1.1.4). Catalysed by phospholipase A1/A2: Mmwyl1_3291.
Phosphatidylcholine => 2-Acyl-sn-glycero-3-phosphocholine. Phosphatidylcholine + H2O <=> 2-Acyl-sn-glycero-3-phosphocholine + Fatty acid (R01316, EC 3.1.1.32). Catalysed by phospholipase A1/A2: Mmwyl1_3291.
sn-Glycero-3-phosphocholine => sn-Glycerol 3-phosphate + Choline. sn-Glycero-3-phosphocholine + H2O <=> Choline + sn-Glycerol 3-phosphate (R01030, EC 3.1.4.46). Catalysed by glycerophosphoryl diester phosphodiesterase: Mmwyl1_0608.
sn-Glycerol 3-phosphate <=> Glycerone phosphate. sn-Glycerol 3-phosphate + NAD+ <=> Glycerone phosphate + NADH + H+ (R00842, EC 1.1.1.94). Catalysed by glycerol-3-phosphate dehydrogenase (NAD(P)+): Mmwyl1_2121.
1-Acyl-sn-glycerol 3-phosphate => Phosphatidate. Phosphatidate + CoA <=> 1-Acyl-sn-glycerol 3-phosphate + Acyl-CoA (R02241, EC 2.3.1.51). Catalysed by 1-acyl-sn-glycerol-3-phosphate acyltransferase: Mmwyl1_4060, Mmwyl1_4243.
sn-Glycerol 3-phosphate <=> Glycerone phosphate. sn-Glycerol 3-phosphate + NADP+ <=> Glycerone phosphate + NADPH + H+ (R00844, EC 1.1.1.94). Catalysed by glycerol-3-phosphate dehydrogenase (NAD(P)+): Mmwyl1_2121.
sn-Glycerol 3-phosphate <=> Glycerone phosphate. sn-Glycerol 3-phosphate + FAD <=> Glycerone phosphate + FADH2 (R00848, EC 1.1.5.3). Catalysed by glycerol-3-phosphate dehydrogenase: Mmwyl1_3955.
Phosphatidylserine => 2-Acyl-sn-glycero-3-phosphoserine. Phosphatidylserine + H2O <=> 2-Acyl-sn-glycero-3-phosphoserine + Fatty acid (R04034, EC 3.1.1.32). Catalysed by phospholipase A1/A2: Mmwyl1_3291.
Ethanolamine <=> Acetaldehyde. Ethanolamine <=> Acetaldehyde + Ammonia (R00749, EC 4.3.1.7). Catalysed by ethanolamine ammonia-lyase large subunit: Mmwyl1_0477; ethanolamine ammonia-lyase small subunit: Mmwyl1_0476.
Phosphatidylethanolamine => 1-Acyl-sn-glycero-3-phosphoethanolamine. Phosphatidylethanolamine + H2O <=> 1-Acyl-sn-glycero-3-phosphoethanolamine + Fatty acid (R02053, EC 3.1.1.4). Catalysed by phospholipase A1/A2: Mmwyl1_3291.
sn-Glycero-3-phosphoethanolamine => Ethanolamine + sn-Glycerol 3-phosphate. sn-Glycero-3-phosphoethanolamine + H2O <=> Ethanolamine + sn-Glycerol 3-phosphate (R01470, EC 3.1.4.46). Catalysed by glycerophosphoryl diester phosphodiesterase: Mmwyl1_0608.
Phosphatidylethanolamine => 2-Acyl-sn-glycero-3-phosphoethanolamine. Phosphatidylethanolamine + H2O <=> 2-Acyl-sn-glycero-3-phosphoethanolamine + Fatty acid (R02054, EC 3.1.1.32). Catalysed by phospholipase A1/A2: Mmwyl1_3291.
CDP-diacylglycerol => Phosphatidylglycerophosphate. CDP-diacylglycerol + sn-Glycerol 3-phosphate <=> CMP + Phosphatidylglycerophosphate (R01801, EC 2.7.8.5). Catalysed by CDP-diacylglycerol---glycerol-3-phosphate 3-phosphatidyltransferase: Mmwyl1_3240.
Phosphatidylglycerophosphate => Phosphatidylglycerol. Phosphatidylglycerophosphate + H2O <=> Phosphatidylglycerol + Orthophosphate (R02029, EC 3.1.3.27). Catalysed by phosphatidylglycerophosphatase A: Mmwyl1_4046.
Phosphatidylglycerol => Cardiolipin. 2 Phosphatidylglycerol <=> Cardiolipin + Glycerol (R07390, EC 2.7.8.-). Catalysed by cardiolipin synthase A/B: Mmwyl1_1339.

Modules complete in this genome:
Phosphatidylethanolamine (PE) biosynthesis, PA => PS => PE (M00093)
